Polypeptide chain elongation in Reichenbachiella faecimaris

Class: Protein biosynthesis. Proteins placed by automatic annotation (unreviewed entries).

Other members. Genes: efp (SAMN04488029_1425, A0A1W2G8Y8)
